Organism: Brachypodium distachyon
Source: PlantRegMap
Method: promoter motif matches that lie in conserved elements or pass the FunTFBS conservation filter

Targets with a functional binding site (FunTFBS) (10):
Bradi1g52000, Bradi1g53360, Bradi1g70570, Bradi2g01730, Bradi2g27320, Bradi2g55310, Bradi3g29465, Bradi3g42670, Bradi4g09257, Bradi4g39300

Targets with a motif in a conserved element (36):
Bradi1g49130, Bradi2g23350, Bradi4g32027, Bradi1g25090, Bradi2g39480, Bradi1g55780, Bradi1g71500, Bradi2g40060, Bradi1g25890, Bradi5g12395, Bradi1g76960, Bradi3g18300, Bradi2g54690, Bradi5g20734, Bradi2g08174, Bradi1g55250, Bradi1g25622, Bradi3g48520, Bradi1g24850, Bradi3g57040, Bradi4g40430, Bradi2g08700, Bradi2g15405, Bradi3g06190, Bradi3g38120,
Bradi4g37147, Bradi1g25630, Bradi2g08690, Bradi5g14940, Bradi2g53200, Bradi1g29210, Bradi1g15650, Bradi2g61030, Bradi4g42112, Bradi2g11140, Bradi1g66200

Regulon: Bradi1g59180 targets
